One CAZy family.
Activities in Family: TDP-Fuc4NAc: lipid II Fuc4NAc transferase (EC 2.4.1.-);
Mechanism: Inverting
3D Structure Status: GT-B (AlphaFold)

Characterized enzymes:
TDP-Fuc4NAc:lipid II Fuc4NAc transferase (RffT;WecF;YifM;B4404;B4405;EO53_21580), EC 2.4.1.- - Escherichia coli str. K-12 substr. MG1655; GenBank AIZ93416.1; UniProt P27835, P56258

Name of this entry: GlycosylTransferase family GT56.